Organism: Solanum tuberosum
Source: MapMan bin assignment (PLAZA 5.0)

Genes assigned to this bin (1):
- LOC102592072 (5'-nucleotidase domain-containing protein 4)

MapMan bin: Nucleotide metabolism > purines > catabolism > 5'-nucleotidase
Identifier: 6.1.5.1
Parent bin: Nucleotide metabolism > purines > catabolism
